Cell cycle organisation > organelle division > plastid division > peptidoglycan system > GlcNAc:UDP-N-acetylmuramic acid pentapeptide-PP-undecaprenol formation > enzyme MurG
Populus trichocarpa, MapMan bin assignment (PLAZA 5.0)

Identifier: 13.6.1.8.3.2
Parent bin: Cell cycle organisation > organelle division > plastid division > peptidoglycan system > GlcNAc:UDP-N-acetylmuramic acid pentapeptide-PP-undecaprenol formation

Genes assigned to this bin (1):
- LOC7486753 (uncharacterized LOC7486753)
